Phenylalanine metabolism - Aliivibrio wodanis
KEGG pathway awd00360
Organism: Aliivibrio wodanis (Prokaryotes > Bacteria > other Gammaproteobacteria > Aliivibrio)
Genes are placed on KEGG's reference pathway by orthology. The organism may not use every step.
Class: Metabolism > Amino acid metabolism

[Reactions]
Phenylpyruvate <=> L-Phenylalanine. L-Phenylalanine + 2-Oxoglutarate <=> Phenylpyruvate + L-Glutamate (R00694, EC 2.6.1.1, 2.6.1.57, 2.6.1.9). Catalysed by aspartate aminotransferase: AWOD_II_0297; histidinol-phosphate aminotransferase: hisC (AWOD_I_1005); aromatic-amino-acid transaminase: aspC (AWOD_I_1577).
2-Phenylacetamide => Phenylacetic acid. 2-Phenylacetamide + H2O <=> Phenylacetic acid + Ammonia (R02540, EC 3.5.1.4). Catalysed by amidase: AWOD_I_1575.
L-Phenylalanine => N-Acetyl-L-phenylalanine. Acetyl-CoA + L-Phenylalanine <=> CoA + N-Acetyl-L-phenylalanine (R00693, EC 2.3.1.53). Catalysed by L-phenylalanine/L-methionine N-acetyltransferase: AWOD_II_0827.
